Regulon: LOC107801797 targets
Species: Nicotiana tabacum
Database: PlantRegMap

Genes with the motif in their promoter (466):
LOC107783444, LOC107787158, LOC107765875, LOC107767601, LOC107769426, LOC107806457, LOC107766607, LOC107780760, LOC107792102, LOC107822128, LOC107814605, LOC107829503, LOC107824824, LOC107807928, LOC107816272, LOC107775629, LOC107768534, LOC107771352, LOC107816367, LOC107765704, LOC107804912, LOC107783085, LOC107782272, LOC107759657, LOC107796166,
TRNAF-GAA, LOC107794342, LOC107776833, LOC107787857, LOC107790065, LOC107786126, LOC107775164, LOC107823829, LOC107806802, LOC107808536, LOC107811087, LOC107818307, LOC107776107, LOC107774539, LOC107808609, LOC107776828, LOC107807261, LOC107827711, LOC107810977, LOC107762233, TRNAV-AAC, LOC107784807, LOC107812015, LOC107831318, LOC107796817,
LOC107812879, LOC107828745, LOC107779144, LOC107830805, LOC107809423, LOC107824691, LOC107806816, LOC107808678, LOC107759239, LOC107798775, LOC107816877, LOC107802239, LOC107762075, LOC107773932, LOC107801661, LOC107799607, LOC107784966, LOC107802903, LOC107762232, LOC107804551, petG, LOC107790582, LOC107827562, LOC107826057, LOC107794094,
LOC107806030, LOC107789312, LOC107765418, LOC107789411, LOC107781800, LOC107807723, LOC107774368, LOC107782157, LOC107824456, LOC107812126, LOC107762039, LOC107785852, LOC107774427, LOC107770092, LOC107799594, LOC107817366, LOC107761396, LOC107801027, LOC107811835, LOC107762234, LOC107805853, LOC107794580, LOC107790575, LOC107761966, LOC107791708,
LOC107774631, LOC107782939, LOC107775660, LOC107770522, LOC107799234, LOC107816415, LOC107777108, LOC107798091, LOC107819578, LOC107778511, LOC107766794, LOC107774744, LOC107795738, LOC107830754, LOC107829218, LOC107823587, LOC107787394, LOC107828460, LOC107803562, LOC107830681, LOC107825218, LOC107776564, LOC107792422, LOC107830256, LOC107828200,
LOC107762601, LOC107797926, LOC107797183, LOC107777743, LOC107778423, LOC107809980, LOC107770434, LOC107804596, LOC107773967, LOC107766485, LOC107783656, LOC107811778, LOC107759488, LOC107818169, LOC107830268, LOC107831927, LOC107774393, LOC107793256, LOC107769241, LOC107830708, LOC107805465, LOC107807009, LOC107776474, LOC107816735, LOC107813187,
LOC107766249, LOC107762771, LOC107780244, LOC107783392, LOC107760504, LOC107796264, LOC107806515, LOC107818612, LOC107780851, LOC107789157, LOC107790118, LOC107829443, LOC107768402, LOC107801515, LOC107810429, LOC107831751, LOC107831089, LOC107760770, LOC107815433, LOC107802859, LOC107821518, LOC107821011, LOC107779719, LOC107787824, LOC107799356,
LOC107775903, LOC107804487, LOC107827553, LOC107816237, LOC107762964, LOC107765193, LOC107791658, LOC107796875, LOC107822856, LOC107802524, LOC107815945, LOC107802215, LOC107814304, LOC107760350, LOC107826340, LOC107796206, LOC107799006, LOC107780173, LOC107826713, LOC107810554, LOC107811771, LOC107770767, LOC107780985, LOC107798889, LOC107826393,
LOC107825088, LOC107768149, LOC107789851, LOC107764468, LOC107811427, LOC107804969, LOC107794619, LOC107764080, LOC107785616, LOC107820824, LOC107816018, LOC107820647, LOC107767594, LOC107785248, LOC107794382, LOC107816948, LOC107786823, LOC107812265, LOC107817040, LOC107760449, LOC107811192, LOC107824399, LOC107775663, LOC107821861, LOC107778234,
LOC107812033, LOC107828895, LOC107761231, LOC107781822, LOC107791644, LOC107823140, LOC107812170, LOC107812258, LOC107771749, LOC107827876, LOC107786296, LOC107812796, LOC107809404, LOC107784640, LOC107815901, LOC107815852, LOC107831572, LOC107823876, LOC107762269, LOC107789835, LOC107830835, LOC107795010, LOC107818269, LOC107779393, LOC107772961,
LOC107808073, LOC107765840, TRNAN-GUU, LOC107777413, LOC107793935, LOC107828848, LOC107791530, LOC107784947, LOC107784797, LOC107816287, LOC107779885, LOC107772315, LOC107804510, LOC107796378, LOC107814148, LOC107779989, LOC107783536, LOC107791090, LOC107771852, LOC107805175, LOC107762975, LOC107770973, LOC107824862, LOC107767451, LOC107800468,
LOC107782986, LOC107807886, LOC107802169, LOC107794299, LOC107819084, LOC107805648, LOC107775834, LOC107790526, LOC107825830, LOC107806416, LOC107776617, LOC107807510, LOC107821220, LOC107787141, LOC107823745, LOC107796224, LOC107761754, LOC107829862, LOC107805172, LOC107794288, LOC107780039, LOC107796218, LOC107769743, LOC107828842, LOC107823931,
LOC107792531, LOC107823628, LOC107782339, LOC107760115, LOC107778560, LOC107789684, LOC107793421, LOC107798584, LOC107765985, LOC107831350, LOC107824671, LOC107822883, LOC107808485, LOC107784110, LOC107832745, LOC107817246, LOC107778038, LOC107815820, LOC107765687, LOC107818476, LOC107822061, LOC107820022, LOC107804112, LOC107782957, LOC107806083,
LOC107804958, LOC107811999, LOC107798440, LOC107804950, LOC107822215, LOC107763901, LOC107783092, LOC107816755, LOC107790541, LOC107821131, LOC107788139, LOC107814006, LOC107823120, LOC107796960, LOC107816373, LOC107760145, LOC107804098, LOC107818401, LOC107807406, LOC107761822, LOC107770972, LOC107795241, LOC107772629, LOC107790755, LOC107767508,
LOC107788520, LOC107775664, LOC107784542, LOC107777359, LOC107762719, LOC107797320, LOC107774045, LOC107802138, LOC107779895, LOC107780523, LOC107758994, LOC107816693, LOC107760791, orf101b, LOC107775086, LOC107811284, LOC107792818, LOC107785040, LOC107774165, LOC107814953, LOC107798403, LOC107810253, LOC107805990, LOC107759354, LOC107765806,
LOC107774189, LOC107780960, LOC107774760, LOC107793408, LOC107811762, LOC107768641, LOC107787445, LOC107772867, LOC107791687, LOC107809864, LOC107802320, LOC107800868, LOC107802984, LOC107792397, LOC107762518, LOC107821568, LOC107823568, LOC107807842, LOC107791186, LOC107821862, LOC107799933, LOC107805545, LOC107825896, LOC107766311, LOC107792541,
LOC107765155, LOC107808791, LOC107825983, LOC107773795, LOC107823375, LOC107827556, LOC107819645, LOC107769097, LOC107817004, LOC107795302, LOC107802304, LOC107799109, LOC107774260, LOC107795234, LOC107764039, LOC107798392, LOC107792476, LOC107764817, LOC107817743, LOC107768153, LOC107780089, LOC107791536, LOC107778805, LOC107802074, LOC107816349,
LOC107820435, LOC107812059, LOC107780056, LOC107803271, LOC107760016, LOC107827232, LOC107818763, LOC107769336, LOC107769506, LOC107795759, LOC107777058, LOC107774257, LOC107768438, LOC107786627, LOC107766496, LOC107763568, LOC107806114, LOC107798944, LOC107802892, LOC107759583, LOC107824872, LOC107785634, LOC107784725, LOC107774096, LOC107790457,
LOC107814218, LOC107807193, LOC107796652, LOC107822037, LOC107791872, LOC107791886, LOC107825917, LOC107763055, LOC107774721, LOC107765940, LOC107815246, TRNAC-GCA, LOC107765238, LOC107798267, LOC107767525, LOC107766727
